Organism: Staphylococcus pseudintermedius. Proteins placed by automatic annotation (unreviewed entries).

Sub-pathway: phenylpyruvate from prephenate
Step 1 of 1: prephenate dehydratase (EC 4.2.1.51). Genes: EGV54_05370 (A0A8H9BX61)
  prephenate + H(+) = 3-phenylpyruvate + CO2 + H2O [RHEA:21648]

Pathway: L-phenylalanine biosynthesis (amino-acid biosynthesis) in Staphylococcus pseudintermedius.
